# Proline Metabolism (PW396211)

Organism: Escherichia coli O157:H7 str. EC4115
Category: Metabolic
Propagated by homology from PW000794

## Description
The creation of L-proline in E. coli starts with L-glutamic acid being phosphorylated through an ATP driven glutamate 5-kinase resulting in a L-glutamic acid 5-phosphate. This compound is then reduced through an NADPH driven gamma glutamyl phosphate reductase resulting in the release of a phosphate, an NADP and a L-glutamic gamma-semialdehyde. L-glutamic gamma-semialdehyde is dehydrated spontaneously, resulting in a release of water,hydrogen ion and 1-Pyrroline-5-carboxylic acid. The latter compound is reduced by an NADPH driven pyrroline-5-carboxylate reductase which is then reduced to L-proline. L-proline works as a repressor of the pyrroline-5-carboxylate reductase enzyme and glutamate 5-kinase. Three genetic loci, proA, proB and proC control the biosynthesis of L-proline in E. coli.The pathway begins with a reaction that is catalyzed by γ-glutamyl kinase, which is encoded by proB. Next, NADPH-dependent reduction of γ-glutamyl phosphate to glutamate-5-semialdehyde, occurs through catalyzation by glutamate-5-semialdehyde dehydrogenase, encoded by proA. Following this, both enzymes join together in a multimeric bi-functional enzyme complex called γ-glutamyl kinase-GP-reductase multienzyme complex. This formation is thought to protect the highly labile glutamyl phosphate from the antagonistic nucleophilic and aqueous environment found in the cell. Finally, NADPH-dependent pyrroline-5-carboxylate reductase encoded by proC catalyzes the reduction of pyrroline 5-carboxylate into L-proline. Proline is metabolized in E. coli by returning to the form of L-glutamate, which is then degraded to α-ketoglutarate,which serves as an intermediary of the TCA cycle. Interestingly enough, L-glutamate, the obligate intermediate of the proline degradation pathway, is not able to serve as an outright source of carbon and energy for E. coli, because the rate at which glutamate transport supplies exogenous glutamate is not adequate. The process by which proline is turned into L-glutamate starts with L-proline interacting with ubiquinone through a bifunctional protein putA resulting in an ubiquinol, a hydrogen ion and a 1-pyrroline-5-carboxylic acid. The latter compound is then hydrated spontaneously resulting in a L-glutamic gamma-semialdehyde. This compound is then processed by interacting with water through an NAD driven bifunctional protein putA resulting in a hydrogen ion, NADH and L-glutamic acid.

## Reactions among these elements
1. L-Glutamic γ-semialdehyde <=> 1-Pyrroline-5-carboxylic acid
2. 1-Pyrroline-5-carboxylic acid + Hydrogen Ion + NADPH => NADP + L-Proline; catalysed by pyrroline-5-carboxylate reductase, Pyrroline-5-carboxylate reductase

## Proteins
Gamma-glutamyl phosphate reductase; Pyrroline-5-carboxylate reductase; Bifunctional protein putA; Glutamate 5-kinase; Glutamate/aspartate transport ATP-binding protein gltL; Glutamate/aspartate transport system permease protein gltK; Glutamate/aspartate transport system permease protein gltJ; Glutamate/aspartate periplasmic-binding protein

## Genes in the diagram
proA, proC, putA, proB, gltL, gltK, gltJ, gltI

## Compounds and other labels in the diagram
1-Pyrroline-5-carboxylic acid; Adenosine diphosphate; Adenosine triphosphate; Hydrogen Ion; L-Glutamic acid; L-Glutamic acid 5-phosphate; L-Glutamic γ-semialdehyde; L-Proline; NAD; NADH; NADP; NADPH; Phosphate; Ubiquinol-1; Ubiquinone-1; Water